One subsystem of AGORA2 Bifidobacterium longum ERR2221409, a genome-scale metabolic model of Bifidobacterium longum ERR2221409, version 2.01: 43 reactions and 23 genes.

- 2,3-cyclic UMP(1-) + Water -> 3-UMP(2-) + proton in the cytosol. 2,3-Cyclic UMP 3-nucleotidohydrolase (EC 3.1.4.16), encoded by ERR2221409.contigs.RAST.CDS.644.
- 2,3-Cyclic CMP + Water -> 3-cmp + proton in the cytosol. 2,3-Cyclic CMP 3-nucleotidohydrolase (EC 3.1.4.16), encoded by ERR2221409.contigs.RAST.CDS.644.
- 2,3-Cyclic AMP + Water -> 3-AMP(2-) + proton in the cytosol. 2,3-Cyclic AMP 3-nucleotidohydrolase (EC 3.1.4.16), encoded by ERR2221409.contigs.RAST.CDS.644.
- 2,3-Cyclic GMP + Water -> 3-GMP + proton in the cytosol. 2,3-Cyclic GMP 3-nucleotidohydrolase (EC 3.1.4.16), encoded by ERR2221409.contigs.RAST.CDS.644.
- AMP + ATP <-> 2 ADP in the cytosol. Adenylate Kinase (EC 2.7.4.3), encoded by ERR2221409.contigs.RAST.CDS.928.
- AMP + triphosphate(5-) <-> ADP + Diphosphate in the cytosol. adenylate kinase (Inorganic triphosphate) (EC 2.7.4.3), encoded by ERR2221409.contigs.RAST.CDS.928.
- ATP -> 3,5-cyclic AMP(1-) + Diphosphate in the cytosol. Adenylate Cyclase (EC 4.6.1.1), encoded by (ERR2221409.contigs.RAST.CDS.1671 or ERR2221409.contigs.RAST.CDS.1502) or (ERR2221409.contigs.RAST.CDS.1671 or ERR2221409.contigs.RAST.CDS.1502).
- ADPribose + Water -> AMP + 2 proton + alpha-D-Ribose 5-phosphate in the cytosol. ADPribose Diphosphatase (EC 3.6.1.13), encoded by ERR2221409.contigs.RAST.CDS.1752 or ERR2221409.contigs.RAST.CDS.152 or ERR2221409.contigs.RAST.CDS.1756 or ERR2221409.contigs.RAST.CDS.2039.
- L-aspartate + GTP + IMP -> N6-(1,2-Dicarboxyethyl)-AMP + GDP + 2 proton + hydrogenphosphate in the cytosol. Adenylosuccinate Synthase (EC 6.3.4.4), encoded by ERR2221409.contigs.RAST.CDS.228.
- Water + adenosine 3,5-bismonophosphate(4-) -> AMP + hydrogenphosphate in the cytosol. 3, 5-Bisphosphate Nucleotidase (EC 3.1.3.7, 3.1.3.97), no gene assigned.
- Cytidine + ITP(3-) -> CMP + proton + IDP(3-) in the cytosol. ITPcytidine 5-phosphotransferase (EC 2.7.4.14), encoded by ERR2221409.contigs.RAST.CDS.410.
- ATP + CMP <-> ADP + CDP in the cytosol. Cytidylate Kinase (CMP) (EC 2.7.4.14, 2.7.4.25), encoded by ERR2221409.contigs.RAST.CDS.410.
- ATP + CDP <-> ADP + CTP in the cytosol. Nucleoside-Diphosphate Kinase (ATP:CDP) (EC 2.7.4.6), no gene assigned.
- CTP + Reduced thioredoxin -> dCTP + Water + Oxidized thioredoxin in the cytosol. ribonucleoside-triphosphate reductase (CTP) (EC 1.17.4.2), encoded by ERR2221409.contigs.RAST.CDS.1086.
- CDP + Reduced thioredoxin -> dCDP + Water + Oxidized thioredoxin in the cytosol. Ribonucleoside-Diphosphate Reductase (CDP) (EC 1.17.4.1), encoded by ERR2221409.contigs.RAST.CDS.1421 and ERR2221409.contigs.RAST.CDS.1420 and ERR2221409.contigs.RAST.CDS.1418.
- ATP + dCMP <-> ADP + dCDP in the cytosol. Cytidylate Kinase (dCMP) (EC 2.7.4.13, 2.7.4.14, 2.7.4.25), encoded by ERR2221409.contigs.RAST.CDS.410.
- ATP + dGMP <-> ADP + dGDP in the cytosol. Deoxyguanylate Kinase (dGMP:ATP) (EC 2.7.4.12, 2.7.4.13, 2.7.4.8), encoded by ERR2221409.contigs.RAST.CDS.594.
- Water + IMP + Nicotinamide adenine dinucleotide -> proton + Nicotinamide adenine dinucleotide - reduced + Xanthosine 5-phosphate in the cytosol. IMP Dehydrogenase (EC 1.1.1.205), encoded by ERR2221409.contigs.RAST.CDS.1054.
- ATP + L-glutamine + Water + Xanthosine 5-phosphate -> AMP + L-glutamate + GMP + 2 proton + Diphosphate in the cytosol. GMP Synthase (EC 6.3.5.2), encoded by ERR2221409.contigs.RAST.CDS.1382.
- ATP + GMP <-> ADP + GDP in the cytosol. Guanylate Kinase (GMP:ATP) (EC 2.7.4.8), encoded by ERR2221409.contigs.RAST.CDS.594.
- dATP + GMP <-> dADP + GDP in the cytosol. guanylate kinase (GMPdATP) (EC 2.7.4.8), encoded by ERR2221409.contigs.RAST.CDS.594.
- ATP + dAMP(2-) <-> ADP + dADP in the cytosol. ATP:AMP Phosphotransferase Ec:2.7.4.11, encoded by ERR2221409.contigs.RAST.CDS.928.
- GMP + Water -> Guanosine + hydrogenphosphate in the cytosol. 5-Nucleotidase (GMP) (EC 3.1.3.5), encoded by ERR2221409.contigs.RAST.CDS.644 or ERR2221409.contigs.RAST.CDS.655.
- Guanosine + Water -> Guanine + D-ribose in the cytosol. Guanosine ribohydrolase (EC 3.2.2.1), encoded by ERR2221409.contigs.RAST.CDS.1673 or ERR2221409.contigs.RAST.CDS.560.
- Water + Xanthosine 5-phosphate -> hydrogenphosphate + xanthosine in the cytosol. 5-Nucleotidase (XMP) (EC 3.1.3.5), encoded by ERR2221409.contigs.RAST.CDS.655 or ERR2221409.contigs.RAST.CDS.644.
- Water + xanthosine -> D-ribose + Xanthine in the cytosol. Xanthosine hydrolase (EC 3.2.2.8), encoded by ERR2221409.contigs.RAST.CDS.1673 or ERR2221409.contigs.RAST.CDS.560.
- Water + Inosine -> Hypoxanthine + D-ribose in the cytosol. Inosine hydrolase (EC 3.2.2.8), encoded by ERR2221409.contigs.RAST.CDS.1673 or ERR2221409.contigs.RAST.CDS.560.
- ATP + GDP <-> ADP + GTP in the cytosol. Nucleoside-Diphosphate Kinase (ATP:GDP) (EC 2.7.4.6), no gene assigned.
- ATP + UDP <-> ADP + UTP in the cytosol. Nucleoside-Diphosphate Kinase (ATP:UDP) (EC 2.7.4.6), no gene assigned.
- ATP + Ammonium + UTP -> ADP + CTP + 2 proton + hydrogenphosphate in the cytosol. CTP Synthase (NH3) (EC 6.3.4.2), encoded by ERR2221409.contigs.RAST.CDS.1283.
- Reduced thioredoxin + UTP -> dUTP + Water + Oxidized thioredoxin in the cytosol. ribonucleoside-triphosphate reductase (UTP) (EC 1.17.4.2), encoded by ERR2221409.contigs.RAST.CDS.1086.
- dAMP(2-) + Water -> 2-deoxyadenosine + hydrogenphosphate in the cytosol. 5-Nucleotidase (dAMP) (EC 3.1.3.5, 3.1.3.89), encoded by ERR2221409.contigs.RAST.CDS.644 or ERR2221409.contigs.RAST.CDS.655.
- AMP + Water -> Adenosine + hydrogenphosphate in the cytosol. 5-Nucleotidase (AMP) (EC 3.1.3.5), encoded by ERR2221409.contigs.RAST.CDS.644 or ERR2221409.contigs.RAST.CDS.655.
- dGMP + Water -> Deoxyguanosine + hydrogenphosphate in the cytosol. 5-Nucleotidase (dGMP) (EC 3.1.3.5, 3.1.3.89), encoded by ERR2221409.contigs.RAST.CDS.644 or ERR2221409.contigs.RAST.CDS.655.
- ADP + Reduced thioredoxin -> dADP + Water + Oxidized thioredoxin in the cytosol. Ribonucleoside-Diphosphate Reductase (ADP) (EC 1.17.4.1), encoded by ERR2221409.contigs.RAST.CDS.1420 and ERR2221409.contigs.RAST.CDS.1418 and ERR2221409.contigs.RAST.CDS.1421.
- GDP + Reduced thioredoxin -> dGDP + Water + Oxidized thioredoxin in the cytosol. Ribonucleoside-Diphosphate Reductase (GDP) (EC 1.17.4.1), encoded by ERR2221409.contigs.RAST.CDS.1421 and ERR2221409.contigs.RAST.CDS.1418 and ERR2221409.contigs.RAST.CDS.1420.
- Reduced thioredoxin + UDP -> dUDP + Water + Oxidized thioredoxin in the cytosol. Ribonucleoside-Diphosphate Reductase (UDP) (EC 1.17.4.1), encoded by ERR2221409.contigs.RAST.CDS.1420 and ERR2221409.contigs.RAST.CDS.1418 and ERR2221409.contigs.RAST.CDS.1421.
- ATP + Reduced thioredoxin -> dATP + Water + Oxidized thioredoxin in the cytosol. ribonucleoside-triphosphate reductase (ATP) (EC 1.17.4.2), encoded by ERR2221409.contigs.RAST.CDS.1086.
- GTP + Reduced thioredoxin -> dGTP + Water + Oxidized thioredoxin in the cytosol. ribonucleoside-triphosphate reductase (GTP) (EC 1.17.4.2), encoded by ERR2221409.contigs.RAST.CDS.1086.
- dUMP + 5,10-Methylenetetrahydrofolate -> 7,8-Dihydrofolate + dTMP in the cytosol. Thymidylate Synthase (EC 2.1.1.45), encoded by ERR2221409.contigs.RAST.CDS.991.
- ATP + dTMP -> ADP + dTDP in the cytosol. DTMP Kinase (EC 2.7.4.12, 2.7.4.13, 2.7.4.9), encoded by ERR2221409.contigs.RAST.CDS.288.
- ATP + dTDP <-> ADP + dTTP in the cytosol. Nucleoside-Diphosphate Kinase (ATP:dTDP) (EC 2.7.4.6), no gene assigned.
- ATP + UMP -> ADP + UDP in the cytosol. uridylate kinase (UMP) (EC 2.7.4.22), no gene assigned.

Subsystem: Nucleotide interconversion